DEFA3: predicted functional interactions
Reactome functional interaction network. Organism: Homo sapiens.

- DEFA3 has a predicted functional interaction (classifier score) with DEFA1 (0.94), DEFA4 (0.95), DEFA5 (0.95), DEFA6 (0.94).